A KEGG organism pathway
Organism: Peribacillus frigoritolerans (Prokaryotes > Bacteria > Bacilli > Peribacillus)
Derived from the reference map by orthology, which does not show that the pathway is active here.

Reactions:
  L-Selenocysteine => L-Alanine + Hydrogen selenide. L-Selenocysteine + Reduced acceptor <=> Hydrogen selenide + L-Alanine + Acceptor (R03599, EC 4.4.1.16). Catalysed by cysteine desulfurase / selenocysteine lyase: L8956_24575.
  L-Seryl-tRNA(Sec) + Selenophosphoric acid => L-Selenocysteinyl-tRNA(Sec). L-Seryl-tRNA(Sec) + Selenophosphoric acid <=> L-Selenocysteinyl-tRNA(Sec) + Orthophosphate (R08219, EC 2.9.1.1). Catalysed by L-seryl-tRNA(Ser) seleniumtransferase: L8956_11705.
  Selenate => Adenylyl selenate. ATP + Selenate <=> Diphosphate + Adenylyl selenate (R04929, EC 2.7.7.4). Catalysed by sulfate adenylyltransferase: sat (L8956_13225), sat (L8956_13835).
  L-Selenocysteine => L-Selenocystathionine. O-Phosphorylhomoserine + L-Selenocysteine <=> L-Selenocystathionine + Orthophosphate (R04944, EC 2.5.1.48). Catalysed by cystathionine gamma-synthase: L8956_05845, L8956_09155.
  L-Selenocystathionine => Selenohomocysteine. L-Selenocystathionine + H2O <=> Selenohomocysteine + Ammonia + Pyruvate (R04941, EC 4.4.1.13). Catalysed by cysteine-S-conjugate beta-lyase: metC (L8956_05840); cysteine-S-conjugate beta-lyase: L8956_02070, L8956_24260.
  Selenohomocysteine => L-Selenomethionine. Selenohomocysteine + 5-Methyltetrahydropteroyltri-L-glutamate <=> L-Selenomethionine + Tetrahydropteroyltri-L-glutamate (R09365, EC 2.1.1.13, 2.1.1.14). Catalysed by 5-methyltetrahydrofolate--homocysteine methyltransferase: metH (L8956_14550); 5-methyltetrahydropteroyltriglutamate--homocysteine methyltransferase: metE (L8956_03945); methionine synthase / methylenetetrahydrofolate reductase (NADH): L8956_14555.
  L-Selenomethionine => Methaneselenol. L-Selenomethionine + H2O <=> Methaneselenol + Ammonia + 2-Oxobutanoate (R04770, EC 4.4.1.11). Catalysed by methionine-gamma-lyase: megL (L8956_03090).
  L-Selenomethionine => Selenomethionyl-tRNA(Met). ATP + L-Selenomethionine + tRNA(Met) <=> AMP + Diphosphate + Selenomethionyl-tRNA(Met) (R04773, EC 6.1.1.10). Catalysed by methionyl-tRNA synthetase: metG (L8956_00225).
  L-Selenocysteine => L-Selenocystathionine. O-Succinyl-L-homoserine + L-Selenocysteine <=> L-Selenocystathionine + Succinate (R04946, EC 2.5.1.48). Catalysed by cystathionine gamma-synthase: L8956_05845, L8956_09155.
  Selenite => Hydrogen selenide. Hydrogen selenide + 3 NADP+ + 3 H2O <=> Selenite + 3 NADPH + 5 H+ (R03596, EC 1.8.1.9). Catalysed by thioredoxin reductase (NADPH): L8956_14030, L8956_16370, trxB (L8956_25025).
  Methylselenic acid => Methaneselenol. 2 NADPH + 2 H+ + Methylselenic acid <=> 2 NADP+ + 2 H2O + Methaneselenol (R09372, EC 1.8.1.9). Catalysed by thioredoxin reductase (NADPH): L8956_14030, L8956_16370, trxB.

Name of this pathway: Selenocompound metabolism - Peribacillus frigoritolerans
KEGG pathway pfri00450
Class: Metabolism > Metabolism of other amino acids
